One subsystem of AGORA2 Brachyspira aalborgi W1, a genome-scale metabolic model of Brachyspira aalborgi W1, version 2.01: 8 reactions and 5 genes.

1. 2-Inosose dehydratase, EC 4.2.1.44
   2-Inosose => D-2,3-Diketo 4-deoxy-epi-inositol + H2O  (cytosol)
   Genes: Brachyspira_aalborgi_W1__.RAST.CDS.1460

2. D-2,3-Diketo 4-deoxy-epi-inositol dehydratase, EC 3.7.1
   D-2,3-Diketo 4-deoxy-epi-inositol + H2O => 2-deoxy-5-keto-D-gluconic acid + H+  (cytosol)
   Genes: Brachyspira_aalborgi_W1__.RAST.CDS.1461

3. 5-deoxy-glucuronate isomerase (EC 5.3.1.-), EC 5.3.1.30
   5-Deoxy glucuronic acid <=> 2-deoxy-5-keto-D-gluconic acid  (cytosol)
   Genes: Brachyspira_aalborgi_W1__.RAST.CDS.1462

4. 2-Deoxy-5-Keto-D-gluconate kinase, EC 2.7.1.92
   ATP + 2-deoxy-5-keto-D-gluconic acid => ADP + 6-phosphonato-5-dehydro-2-deoxy-D-gluconate(3-) + H+  (cytosol)
   Genes: Brachyspira_aalborgi_W1__.RAST.CDS.1462 and Brachyspira_aalborgi_W1__.RAST.CDS.1472

5. D-2,3-Dikety 4-deoxy-epi-inisitol dehydratase, EC 3.7.1.22
   D-2,3-Diketo 4-deoxy-epi-inositol + H2O => 5-Deoxy glucuronic acid + H+  (cytosol)
   Genes: Brachyspira_aalborgi_W1__.RAST.CDS.1461

6. Myo-Inositol 1-Phosphatase, EC 3.1.3.25
   H2O + 1D-myo-inositol 1-phosphate(2-) => myo-inositol + phosphate  (cytosol)
   Genes: Brachyspira_aalborgi_W1__.RAST.CDS.655

7. Myo-Inositol 3-Phosphatase, EC 3.1.3.25
   H2O + 1D-myo-inositol 3-phosphate(2-) => myo-inositol + phosphate  (cytosol)
   Genes: Brachyspira_aalborgi_W1__.RAST.CDS.655

8. Myo-Inositol 4-Phosphatase, EC 3.1.3.25
   H2O + 1D-myo-inositol 4-phosphate(2-) => myo-inositol + phosphate  (cytosol)
   Genes: Brachyspira_aalborgi_W1__.RAST.CDS.655

Genes: Brachyspira_aalborgi_W1__.RAST.CDS.1460, Brachyspira_aalborgi_W1__.RAST.CDS.1462, Brachyspira_aalborgi_W1__.RAST.CDS.1472, Brachyspira_aalborgi_W1__.RAST.CDS.1461, Brachyspira_aalborgi_W1__.RAST.CDS.655

Subsystem: Inositol phosphate metabolism